EMBL GEMs Clostridium gasigenes DSM 12272: NAD Metabolism
Organism: Clostridium gasigenes DSM 12272
3 reactions and 3 genes.
The model file names no subsystems; reactions are grouped by the subsystem or pathway that their identifiers have in BiGG, VMH, KEGG or MetaCyc, so a group may be only a fragment of its pathway.

- ATP + Deamino-NAD+ + L-Glutamine + H2O → AMP + L-Glutamate + H+ + NAD+ + Diphosphate in the cytosol. Nicotinate-mononucleotide adenylyltransferase (EC 6.3.5.1), encoded by WP_089972552.1.
- H2O + NMN → Phosphate + N Ribosylnicotinamide C11H15N2O5 in the cytosol. Nicotinamide ribonucleotide phosphohydrolase (EC 3.1.3.5), no gene assigned.
- Phosphate + N Ribosylnicotinamide C11H15N2O5 ⇌ H+ + Nicotinamide + Alpha-D-Ribose 1-phosphate in the cytosol. Purine nucleoside phosphorylase (EC 2.4.2.1), encoded by WP_089964651.1 or WP_089969984.1.

Genes: WP_089972552.1, WP_089964651.1, WP_089969984.1